Target: A0A8I5ZU09
Organism: Rattus norvegicus (translated from human by orthology)
Evidence: text mining, prediction, high-throughput screens or automatic expansion of pathway diagrams; not curated as such by hand
Identifier: A0A8I5ZU09

Text-mined or predicted regulation:
Egf acts on A0A8I5ZU09 [BEL-Large-Corpus; PMID 17081983]
Transcription factors without a cited paper, each regulates transcription of A0A8I5ZU09: A0A8I5ZMQ8, E2f4, Egr1, Fos, Foxa1, Prdm14, Runx1, Zfp263 [PAZAR, DoRothEA confidence D]; A6JIQ4, Yy1 [ENCODE-proximal]; Ets1 [ENCODE-proximal, PAZAR, DoRothEA confidence D]; Thap1 [ReMap, DoRothEA confidence D]